Cofactor and Prosthetic Group Biosynthesis in Microbulbifer variabilis ATCC 700307
Subsystem of EMBL GEMs Microbulbifer variabilis ATCC 700307, a genome-scale metabolic model of Microbulbifer variabilis ATCC 700307. It holds 131 reactions and 130 genes.
The model file names no subsystems; reactions are grouped by the subsystem or pathway that their identifiers have in BiGG, VMH, KEGG or MetaCyc, so a group may be only a fragment of its pathway.

1. 4-aminobenzoate synthase, EC 4.1.3.38
   4-amino-4-deoxychorismate -> 4-Aminobenzoate + H+ + Pyruvate  (cytosol)
   Genes: G367_RS25400 [WP_020415207_1] or mltG [WP_020415208_1]

2. Dihydropteroate synthase, EC 2.5.1.15
   4-Aminobenzoate + 6-hydroxymethyl-dihydropterin pyrophosphate -> Dihydropteroate + Diphosphate  (cytosol)
   Genes: folP [WP_020412377_1]

3. Dihydrofolate synthase, EC 6.3.2.17
   ATP + Dihydropteroate + L-Glutamate -> ADP + 7,8-Dihydrofolate + H+ + Phosphate  (cytosol)
   Genes: folC [WP_020411767_1]

4. Dihydrofolate reductase, EC 1.5.1.3
   7,8-Dihydrofolate + H+ + NADPH <-> NADP+ + 5,6,7,8-Tetrahydrofolate  (cytosol)
   Genes: G367_RS0116550 [WP_020414274_1]

5. 1-deoxy-D-xylulose 5-phosphate synthase, EC 2.2.1.7
   Glyceraldehyde 3-phosphate + H+ + Pyruvate -> CO2 + 1-deoxy-D-xylulose 5-phosphate  (cytosol)
   Genes: dxs [WP_020414522_1]

6. 1-deoxy-D-xylulose reductoisomerase, EC 1.1.1.267
   1-deoxy-D-xylulose 5-phosphate + H+ + NADPH -> 2-C-methyl-D-erythritol 4-phosphate + NADP+  (cytosol)
   Genes: ispC [WP_020413521_1]

7. 2-C-methyl-D-erythritol 4-phosphate cytidylyltransferase, EC 2.7.7.60
   2-C-methyl-D-erythritol 4-phosphate + CTP + H+ -> 4-(cytidine 5'-diphospho)-2-C-methyl-D-erythritol + Diphosphate  (cytosol)
   Genes: ispD [WP_020411733_1]

8. 4-(cytidine 5'-diphospho)-2-C-methyl-D-erythritol kinase, EC 2.7.1.148
   4-(cytidine 5'-diphospho)-2-C-methyl-D-erythritol + ATP -> 2-phospho-4-(cytidine 5'-diphospho)-2-C-methyl-D-erythritol + ADP + H+  (cytosol)
   Genes: ispE [WP_020412551_1]

9. 2-C-methyl-D-erythritol 2,4-cyclodiphosphate synthase, EC 4.6.1.12
   2-phospho-4-(cytidine 5'-diphospho)-2-C-methyl-D-erythritol -> 2-C-methyl-D-erythritol 2,4-cyclodiphosphate + CMP  (cytosol)
   Genes: ispF [WP_020411734_1]

10. Pyridoxine 5'-phosphate synthase
   1-deoxy-D-xylulose 5-phosphate + NAD+ + O-Phospho-4-hydroxy-L-threonine -> CO2 + H+ + 2 H2O + NADH + Pyridoxine 5'-phosphate + Phosphate  (cytosol)
   Genes: pdxA [WP_020411511_1] and G367_RS0112910 [WP_020413554_1]

11. Pyridoxine 5'-phosphate oxidase, EC 1.4.3.5
   O2 + Pyridoxine 5'-phosphate -> Hydrogen peroxide + Pyridoxal 5'-phosphate  (cytosol)
   Genes: pdxH [WP_020411819_1]

12. D-alanine transaminase
   D-Alanine + Pyridoxal 5'-phosphate -> Pyridoxamine 5'-phosphate + Pyruvate  (cytosol)
   Genes: glyA [WP_020414505_1]

13. Pyridoxamine 5'-phosphate oxidase, EC 1.4.3.5
   H2O + O2 + Pyridoxamine 5'-phosphate -> Hydrogen peroxide + Ammonium + Pyridoxal 5'-phosphate  (cytosol)
   Genes: pdxH [WP_020411819_1]

14. Alanine transaminase
   L-Alanine + Pyridoxal 5'-phosphate -> Pyridoxamine 5'-phosphate + Pyruvate  (cytosol)
   Genes: glyA [WP_020414505_1]

15. Thiazole phosphate synthesis
   ATP + L-Cysteine + 1-deoxy-D-xylulose 5-phosphate + L-Tyrosine -> 4-Methyl-5-(2-phosphoethyl)-thiazole + L-Alanine + AMP + CO2 + H+ + H2O + Diphosphate + 4-Hydroxy-benzyl alcohol  (cytosol)
   Genes: G367_RS0113050 [WP_020413581_1] or thiS [WP_020413582_1] or thiL [WP_020414512_1]

16. Thiamine-phosphate diphosphorylase, EC 2.5.1.3
   2-Methyl-4-amino-5-hydroxymethylpyrimidine diphosphate + 4-Methyl-5-(2-phosphoethyl)-thiazole + H+ -> Diphosphate + Thiamin monophosphate  (cytosol)
   Genes: thiE [WP_020413580_1]

17. Thiamine-phosphate kinase, EC 2.7.4.16
   ATP + Thiamin monophosphate -> ADP + Thiamine diphosphate  (cytosol)
   Genes: thiI [WP_020414120_1] or thiL [WP_020414512_1]

18. 4-amino-2-methyl-5-phosphomethylpyrimidine synthetase
   5-amino-1-(5-phospho-D-ribosyl)imidazole + H2O -> 4-Amino-2-methyl-5-phosphomethylpyrimidine + 2 Formate + 4 H+  (cytosol)
   Genes: thiC [WP_020413584_1]

19. Phosphomethylpyrimidine kinase, EC 2.7.4.7
   4-Amino-2-methyl-5-phosphomethylpyrimidine + ATP -> 2-Methyl-4-amino-5-hydroxymethylpyrimidine diphosphate + ADP  (cytosol)
   Genes: thiD [WP_020411477_1]

20. 4-amino-2-methyl-5-phosphomethylpyrimidine synthetase
   5-amino-1-(5-phospho-D-ribosyl)imidazole + H2O + NAD+ -> 4-Amino-2-methyl-5-phosphomethylpyrimidine + 2 Formate + 3 H+ + NADH  (cytosol)
   Genes: thiC [WP_020413584_1]

21. Aspartate 1-decarboxylase, EC 4.1.1.15
   L-Aspartate + H+ -> Beta-Alanine + CO2  (cytosol)
   Genes: panD [WP_020411614_1] or gad [WP_020415121_1]

22. Pantothenate synthase, EC 6.3.2.1
   Beta-Alanine + ATP + (R)-Pantoate -> AMP + H+ + (R)-Pantothenate + Diphosphate  (cytosol)
   Genes: panC [WP_020411615_1]

23. Pantothenate kinase, EC 2.7.1.33
   ATP + (R)-Pantothenate -> D-4'-Phosphopantothenate + ADP + H+  (cytosol)
   Genes: G367_RS0100305 [WP_020411099_1]

24. Phosphopantothenate-cysteine ligase, EC 6.3.2.5
   D-4'-Phosphopantothenate + CTP + L-Cysteine -> N-((R)-4-Phosphopantothenoyl)-L-cysteine + CMP + H+ + Diphosphate  (cytosol)
   Genes: coaBC [WP_020413980_1]

25. Phosphopantothenoylcysteine decarboxylase, EC 4.1.1.36
   N-((R)-4-Phosphopantothenoyl)-L-cysteine + H+ -> CO2 + Pantetheine 4'-phosphate  (cytosol)
   Genes: coaBC [WP_020413980_1]

26. Pantetheine-phosphate adenylyltransferase, EC 2.7.7.3
   ATP + H+ + Pantetheine 4'-phosphate -> Dephospho-CoA + Diphosphate  (cytosol)
   Genes: coaD [WP_020413988_1]

27. Dephospho-CoA kinase, EC 2.7.1.24
   ATP + Dephospho-CoA -> ADP + CoA + H+  (cytosol)
   Genes: coaE [WP_020412636_1]

28. L-aspartate oxidase, EC 1.4.3.16
   L-Aspartate + O2 -> H+ + Hydrogen peroxide + Iminoaspartate  (cytosol)
   Genes: WP_051089505.1

29. Quinolinate synthase, EC 2.5.1.72
   Dihydroxyacetone phosphate + Iminoaspartate -> 2 H2O + Phosphate + Quinolinate  (cytosol)
   Genes: nadA [WP_020411971_1]

30. Nicotinate-nucleotide diphosphorylase (carboxylating), EC 2.4.2.19
   2 H+ + 5-Phospho-alpha-D-ribose 1-diphosphate + Quinolinate -> CO2 + Nicotinate D-ribonucleotide + Diphosphate  (cytosol)
   Genes: WP_020412298.1

31. Biotin synthase (ala-L producing)
   L-Cysteine + Dethiobiotin -> L-Alanine + Biotin + 2 H+  (cytosol)
   Genes: bioB [WP_020411569_1]

32. Biotin synthase, EC 2.8.1.6
   Dethiobiotin + 2 Sulfur <-> Biotin + Hydrogen sulfide  (cytosol)

33. Biotin synthase, EC 2.8.1.6
   S-Adenosyl-L-methionine + Dethiobiotin + Sulfur -> Biotin + 5'-Deoxyadenosine + H+ + L-Methionine  (cytosol)
   Genes: bioB [WP_020411569_1]

34. 5'-deoxyadenosine nuclosidase
   5'-Deoxyadenosine + H2O -> 5'-deoxyribose + Adenine  (cytosol)

35. Cobinamide adenyltransferase, EC 2.5.1.17
   ATP + Cobinamide + H+ <-> Adenosyl cobinamide + Inorganic triphosphate  (cytosol)
   Genes: cobO [WP_020415296_1]

36. Cob(I)alamin adenosyltransferase, EC 2.5.1.17
   ATP + Cob(I)alamin + H+ <-> Adenosylcobalamin + Inorganic triphosphate  (cytosol)
   Genes: cobO [WP_020415296_1]

37. Cobinamide adenyltransferase
   ATP + Cobinamide + H2O -> Adenosyl cobinamide + Phosphate + Diphosphate  (cytosol)
   Genes: cobO [WP_020415296_1]

38. Cob(I)alamin adenosyltransferase, EC 2.5.1.17
   ATP + Cob(I)alamin + H2O -> Adenosylcobalamin + Phosphate + Diphosphate  (cytosol)
   Genes: cobO [WP_020415296_1]

39. Chorismate pyruvate lyase, EC 4.1.3.40
   Chorismate -> 4-Hydroxybenzoate + Pyruvate  (cytosol)
   Genes: WP_020413957.1

40. Hydroxybenzoate octaprenyltransferase, EC 2.5.1.39
   4-Hydroxybenzoate + All-trans-Octaprenyl diphosphate -> 3-Octaprenyl-4-hydroxybenzoate + Diphosphate  (cytosol)
   Genes: ubiA [WP_051089518_1]

41. Octaprenyl-hydroxybenzoate decarboxylase, EC 4.1.1.98
   3-Octaprenyl-4-hydroxybenzoate + H+ -> 2-Octaprenylphenol + CO2  (cytosol)
   Genes: ubiD [WP_020413663_1]

42. 2-Octaprenylphenol hydroxylase
   2-Octaprenylphenol + 0.5 O2 -> 2-Octaprenyl-6-hydroxyphenol  (cytosol)
   Genes: ubiB [WP_020414022_1]

43. Cyclic pyranopterin monophosphate synthase, EC 4.1.99.18
   GTP + H2O -> Cyclic pyranopterin monophosphate + Diphosphate  (cytosol)
   Genes: moaC [WP_020413722_1] and moaA [WP_020413725_1]

44. Molybdopterin synthase
   Cyclic pyranopterin monophosphate + Cu2+ + 2 MoaD Protein with thiocarboxylate -> 5 H+ + 2 MoaD Protein with carboxylate + Molybdopterin  (cytosol)
   Genes: moaE [WP_020413720_1] and moaD [WP_020413721_1]

45. Molybdopterin synthase sulfurylase
   ATP + H+ + MoaD Protein with carboxylate -> MoaD Protein with bound AMP + Diphosphate  (cytosol)
   Genes: tcdA [WP_020414802_1]

46. MoaD sulfuration (nadh, assumed)
   IscS with bound sulfur + MoaD Protein with bound AMP + NADH -> AMP + IscS sulfur acceptor protein + MoaD Protein with thiocarboxylate + NAD+  (cytosol)
   Genes: moaD [WP_020413721_1] and G367_RS0105765 [WP_026304945_1]

47. ISC Cysteine desulfuration
   L-Cysteine + IscS sulfur acceptor protein -> L-Alanine + IscS with bound sulfur  (cytosol)
   Genes: G367_RS0105765 [WP_026304945_1]

48. ISC [2Fe-2S] regeneration
   [2Fe-1S] desulfurated iron-sulfur cluster + IscS with bound sulfur + IscU scaffold protein -> 4 H+ + IscS sulfur acceptor protein + IscU with bound [2Fe-2S] cluster  (cytosol)
   Genes: iscU [WP_020412162_1] and G367_RS0105765 [WP_026304945_1]

49. ISC [2Fe-2S] Synthesis II
   FADH2 + 2 Fe2+ + 2 IscS with bound sulfur + IscU with bound [2Fe-2S] cluster -> FAD + 6 H+ + 2 IscS sulfur acceptor protein + IscU with two bound [2Fe-2S] clusters  (cytosol)
   Genes: iscU [WP_020412162_1] and cyaY [WP_020413686_1] and G367_RS0105765 [WP_026304945_1]

50. ISC [4Fe-4S] Reduction
   FADH2 + 2 H+ + IscU with two bound [2Fe-2S] clusters -> FAD + IscU with bound [4Fe-4S] cluster  (cytosol)
   Genes: iscU [WP_020412162_1]

51. ISC [4Fe-4S] Transfer
   4 H+ + IscU with bound [4Fe-4S] cluster -> [4Fe-4S] iron-sulfur cluster + IscU scaffold protein  (cytosol)
   Genes: iscU [WP_020412162_1] and WP_026304946.1

52. Lipoate synthase
   [4Fe-4S] iron-sulfur cluster + 2 S-Adenosyl-L-methionine + H+ + NAD+ + Octanoate (protein bound) -> [2Fe-2S] iron-sulfur cluster + 2 5'-Deoxyadenosine + 2 Fe2+ + Lipoate (protein bound) + 2 L-Methionine + NADH  (cytosol)
   Genes: lipA [WP_020412466_1]

53. Biotin synthase
   [2Fe-2S] iron-sulfur cluster + S-Adenosyl-L-methionine + Dethiobiotin -> [2Fe-1S] desulfurated iron-sulfur cluster + Biotin + 5'-Deoxyadenosine + H+ + L-Methionine  (cytosol)
   Genes: bioB [WP_020411569_1]

54. Ferrochelatase, EC 4.99.1.1
   Fe2+ + Protoporphyrin -> 2 H+ + Protoheme  (cytosol)
   Genes: hemH [WP_020413450_1]

55. Heme O synthase, EC 2.5.1.-
   Farnesyl diphosphate + H2O + Protoheme -> Heme O + Diphosphate  (cytosol)
   Genes: cyoE [WP_020413829_1]

56. Sirohydrochlorin ferrochelatase, EC 4.99.1.4
   Fe2+ + Sirohydrochlorin -> 3 H+ + Siroheme  (cytosol)
   Genes: cysG [WP_020415272_1]

57. ISC [2Fe-2S] Transfer
   4 H+ + IscU with bound [2Fe-2S] cluster -> [2Fe-2S] iron-sulfur cluster + IscU scaffold protein  (cytosol)
   Genes: iscU [WP_020412162_1] and WP_026304946.1

58. Molybdopterin adenylyltransferase, EC 2.7.7.75
   ATP + H+ + Molybdopterin -> Adenylated molybdopterin + Diphosphate  (cytosol)
   Genes: moaB [WP_020413723_1]

59. Bis-molybdenum cofactor synthase
   Molybdenum cofactor + Adenylated molybdopterin -> AMP + Bis-molybdenum cofactor + Cu2+  (cytosol)
   Genes: WP_026305121.1

60. Bis-molybdopterin guanine dinucleotide synthase (single GDP)
   Bis-molybdenum cofactor + GTP + H+ -> Bis-molybdopterin mono-guanine dinucleotide + Diphosphate  (cytosol)
   Genes: mobA [WP_020413724_1]

61. Bis-molybdopterin guanine dinucleotide synthase
   Bis-molybdopterin mono-guanine dinucleotide + GTP + H+ -> Bis-molybdopterin guanine dinucleotide + Diphosphate  (cytosol)
   Genes: mobA [WP_020413724_1]

62. Molybdenum cofactor synthase
   2 H+ + Molybdate + Adenylated molybdopterin -> AMP + Cu2+ + H2O + Molybdenum cofactor  (cytosol)
   Genes: WP_026305121.1

63. 3,4-Dihydroxy-2-butanone-4-phosphate synthase, EC 4.1.99.12
   D-Ribulose 5-phosphate -> 3,4-dihydroxy-2-butanone 4-phosphate + Formate + H+  (cytosol)
   Genes: ribBA [WP_020414509_1]

64. Riboflavin synthase, EC 2.5.1.78
   4-(1-D-Ribitylamino)-5-aminouracil + 3,4-dihydroxy-2-butanone 4-phosphate -> 6,7-Dimethyl-8-(1-D-ribityl)lumazine + 2 H2O + Phosphate  (cytosol)
   Genes: ribH [WP_020414510_1]

65. Riboflavin synthase, EC 2.5.1.9
   2 6,7-Dimethyl-8-(1-D-ribityl)lumazine -> 4-(1-D-Ribitylamino)-5-aminouracil + Riboflavin  (cytosol)
   Genes: G367_RS0117745 [WP_020414508_1]

66. Riboflavin kinase, EC 2.7.1.26
   ATP + Riboflavin -> ADP + FMN + H+  (cytosol)
   Genes: ribF [WP_020411438_1]

67. FMN adenylyltransferase, EC 2.7.7.2
   ATP + FMN + H+ -> FAD + Diphosphate  (cytosol)
   Genes: ribF [WP_020411438_1]

68. FMN reductase, EC 1.5.1.42
   FMN + H+ + NADH -> Reduced FMN + NAD+  (cytosol)
   Genes: G367_RS0109700 [WP_020412930_1] or G367_RS0118170 [WP_020414591_1]

69. FMN reductase, EC 1.5.1.39
   FMN + H+ + NADPH -> Reduced FMN + NADP+  (cytosol)
   Genes: G367_RS0109700 [WP_020412930_1]

70. 1-hydroxy-2-methyl-2-(E)-butenyl 4-diphosphate reductase (dmpp), EC 1.17.1.2
   H+ + 1-hydroxy-2-methyl-2-(E)-butenyl 4-diphosphate + NADH -> Dimethylallyl diphosphate + H2O + NAD+  (cytosol)
   Genes: rpsA [WP_020413360_1]

71. Dimethylallyltranstransferase, EC 2.5.1.1
   Dimethylallyl diphosphate + Isopentenyl diphosphate -> Geranyl diphosphate + Diphosphate  (cytosol)
   Genes: G367_RS0117820 [WP_020414523_1]

72. Geranyltranstransferase, EC 2.5.1.10
   Geranyl diphosphate + Isopentenyl diphosphate -> Farnesyl diphosphate + Diphosphate  (cytosol)
   Genes: G367_RS0117820 [WP_020414523_1]

73. Octaprenyl pyrophosphate synthase, EC 2.5.1.90
   Farnesyl diphosphate + 5 Isopentenyl diphosphate -> All-trans-Octaprenyl diphosphate + 5 Diphosphate  (cytosol)
   Genes: G367_RS0102055 [WP_020411426_1]

74. 1,4-dihydroxy-2-naphthoate octaprenyltransferase
   1,4-Dihydroxy-2-naphthoate + All-trans-Octaprenyl diphosphate -> 2-Demethylmenaquinone 8 + CO2 + H+ + Diphosphate  (cytosol)

75. S-adenosylmethione:2-demethylmenaquinone methyltransferase
   2-Demethylmenaquinone 8 + S-Adenosyl-L-methionine -> S-Adenosyl-L-homocysteine + H+ + Menaquinone 8  (cytosol)
   Genes: ubiE [WP_020414020_1] or rraA [WP_020415232_1]

76. 1,4-dihydroxy-2-naphthoate octaprenyltransferase, EC 2.5.1.74
   1,4-Dihydroxy-2-naphthoate + H+ + All-trans-Octaprenyl diphosphate -> 2-Demethylmenaquinol 8 + CO2 + Diphosphate  (cytosol)

77. S-adenosylmethione:2-demthylmenaquinole methyltransferase (menaquinone 8), EC 2.1.1.163
   2-Demethylmenaquinol 8 + S-Adenosyl-L-methionine -> S-Adenosyl-L-homocysteine + H+ + Menaquinol 8  (cytosol)
   Genes: G367_RS0112050 [WP_020413383_1] or ubiE [WP_020414020_1]

78. Undecaprenyl diphosphate synthase, EC 2.5.1, 2.5.1.31, 2.5.1.
   Farnesyl diphosphate + 8 Isopentenyl diphosphate -> 8 Diphosphate + Undecaprenyl diphosphate  (cytosol)
   Genes: uppS [WP_020413523_1]

79. Erythrose 4-phosphate dehydrogenase, EC 1.2.1.72
   D-Erythrose 4-phosphate + H2O + NAD+ <-> 4-Phospho-D-erythronate + 2 H+ + NADH  (cytosol)
   Genes: G367_RS0109360 [WP_020412864_1] or gap [WP_020414032_1]

80. Erythronate 4-phosphate (4per) dehydrogenase, EC 1.1.1.290
   4-Phospho-D-erythronate + NAD+ <-> H+ + NADH + 2-Oxo-3-hydroxy-4-phosphobutanoate  (cytosol)
   Genes: G367_RS0118810 [WP_020414717_1]

81. O-Phospho-4-hydroxy-L-threonine:2-oxoglutarate aminotransferase, EC 2.6.1.52
   L-Glutamate + 2-Oxo-3-hydroxy-4-phosphobutanoate <-> 2-Oxoglutarate + O-Phospho-4-hydroxy-L-threonine  (cytosol)
   Genes: serC [WP_020413364_1]

82. 4-Hydroxy-L-threonine synthase, EC 4.2.3.1
   H2O + O-Phospho-4-hydroxy-L-threonine -> 4-Hydroxy-L-threonine + Phosphate  (cytosol)
   Genes: thrC [WP_020413499_1]

83. Gamma-glutamylcysteine synthetase, EC 6.3.2.2
   ATP + L-Cysteine + L-Glutamate -> ADP + Gamma-L-Glutamyl-L-cysteine + H+ + Phosphate  (cytosol)
   Genes: gshA [WP_020414007_1]

84. Glutathione synthetase, EC 6.3.2.3
   ATP + Gamma-L-Glutamyl-L-cysteine + Glycine -> ADP + Reduced glutathione + H+ + Phosphate  (cytosol)
   Genes: gshB [WP_020413652_1]

85. Formaldehyde glutathione ligase (spontaneous), EC 4.4.1.22
   Formaldehyde + Reduced glutathione <-> Hydroxymethylglutathione  (cytosol)
   Genes: none (spontaneous)

86. Formaldehyde dehydrogenase, EC 1.1.1, 1.1.1.284
   Hydroxymethylglutathione + NAD+ <-> S-Formylglutathione + H+ + NADH  (cytosol)
   Genes: G367_RS0117935 [WP_020414545_1]

87. S-Formylglutathione hydralase, EC 3.1.2.12
   S-Formylglutathione + H2O -> Formate + Reduced glutathione + H+  (cytosol)
   Genes: fghA [WP_020414546_1]

88. Glutathione oxidoreductase, EC 1.8.1.7
   Oxidized glutathione + H+ + NADPH <-> 2 Reduced glutathione + NADP+  (cytosol)
   Genes: gorA [WP_020414811_1]

89. GTP cyclohydrolase I, EC 3.5.4.16
   GTP + H2O -> 2-Amino-4-hydroxy-6-(erythro-1,2,3-trihydroxypropyl)dihydropteridine triphosphate + Formate + H+  (cytosol)
   Genes: folE [WP_020412734_1]

90. Dihydroneopterin triphosphate pyrophosphatase, EC 3.6.1.67
   2-Amino-4-hydroxy-6-(erythro-1,2,3-trihydroxypropyl)dihydropteridine triphosphate + H2O -> Dihydroneopterin monophosphate + H+ + Diphosphate  (cytosol)
   Genes: G367_RS23250 [WP_020412295_1] or G367_RS0107450 [WP_020412490_1] or mutT [WP_020412634_1] or G367_RS24055 [WP_020414264_1] or recQ [WP_020414699_1] or G367_RS0122255 [WP_020415385_1]

91. Dihydroneopterin monophosphate dephosphorylase, EC 3.6.1.-
   Dihydroneopterin monophosphate + H2O -> Dihydroneopterin + Phosphate  (cytosol)
   Genes: G367_RS23250 [WP_020412295_1] or G367_RS24055 [WP_020414264_1] or recQ [WP_020414699_1] or G367_RS0122255 [WP_020415385_1]

92. Dihydroneopterin aldolase reversible, EC 4.1.2.25
   Dihydroneopterin <-> 6-hydroxymethyl dihydropterin + Glycolaldehyde  (cytosol)
   Genes: folB [WP_020411528_1]

93. 6-hydroxymethyl-dihydropterin pyrophosphokinase, EC 2.7.6.3
   6-hydroxymethyl dihydropterin + ATP -> 6-hydroxymethyl-dihydropterin pyrophosphate + AMP + H+  (cytosol)
   Genes: folK [WP_020411527_1] or folK [WP_020412414_1]

94. GTP cyclohydrolase II (25drapp), EC 3.5.4.25
   GTP + 3 H2O -> 2,5-Diamino-6-(ribosylamino)-4-(3H)-pyrimidinone 5'-phosphate + Formate + 2 H+ + Diphosphate  (cytosol)
   Genes: ribA [WP_026305223_1]

95. Diaminohydroxyphosphoribosylaminopryrimidine deaminase (25drapp), EC 3.5.4.26
   2,5-Diamino-6-(ribosylamino)-4-(3H)-pyrimidinone 5'-phosphate + H+ + H2O -> 5-Amino-6-(5'-phosphoribosylamino)uracil + Ammonium  (cytosol)

96. 5-amino-6-(5-phosphoribosylamino)uracil reductase, EC 1.1.1.193
   5-Amino-6-(5'-phosphoribosylamino)uracil + H+ + NADPH -> 5-Amino-6-(5'-phosphoribitylamino)uracil + NADP+  (cytosol)
   Genes: ribD [WP_020414507_1]

97. Pyrimidine phosphatase, EC 3.1.3.-
   5-Amino-6-(5'-phosphoribitylamino)uracil + H2O -> 4-(1-D-Ribitylamino)-5-aminouracil + Phosphate  (cytosol)
   Genes: aceK [WP_020414443_1]

98. GTP diphosphokinase, EC 2.7.6.5
   ATP + GTP -> AMP + Guanosine 3'-diphosphate 5'-triphosphate + H+  (cytosol)
   Genes: relA [WP_020413453_1] or G367_RS0121885 [WP_020415311_1]

99. Guanosine-5'-triphosphate,3'-diphosphate diphosphatase, EC 3.6.1.40
   Guanosine 3'-diphosphate 5'-triphosphate + H2O -> H+ + Phosphate + Guanosine 3',5'-bis(diphosphate)  (cytosol)
   Genes: G367_RS0117390 [WP_020414440_1]

100. Guanosine-3',5'-bis(diphosphate) 3'-diphosphatase, EC 3.1.7.2
   H2O + Guanosine 3',5'-bis(diphosphate) -> GDP + Diphosphate  (cytosol)
   Genes: spoT [WP_020413964_1]

101. Isochorismate synthase, EC 5.4.4.2
   Chorismate <-> Isochorismate  (cytosol)
   Genes: G367_RS0122085 [WP_020415351_1]

102. Isochorismatase, EC 3.3.2.1
   H2O + Isochorismate -> 2,3-Dihydro-2,3-dihydroxybenzoate + Pyruvate  (cytosol)
   Genes: G367_RS0108315 [WP_020412658_1]

103. 2,3-dihydro-2,3-dihydroxybenzoate dehydrogenase, EC 1.3.1.28
   2,3-Dihydro-2,3-dihydroxybenzoate + NAD+ <-> 2,3-Dihydroxybenzoate + H+ + NADH  (cytosol)
   Genes: G367_RS0108280 [WP_020412651_1] or G367_RS0109200 [WP_020412831_1]

104. 2,3-dihydroxybenzoate adenylate synthase, EC 2.7.7.58
   2,3-Dihydroxybenzoate + ATP + H+ -> (2,3-Dihydroxybenzoyl)adenylate + Diphosphate  (cytosol)
   Genes: G367_RS0122070 [WP_020415348_1]

105. Enterochelin synthase
   3 (2,3-Dihydroxybenzoyl)adenylate + 3 L-seryl-AMP -> 6 AMP + Enterochelin + 9 H+  (cytosol)
   Genes: G367_RS24335 [WP_020414756_1]

106. Enterochelin synthase
   3 (2,3-Dihydroxybenzoyl)adenylate + 3 L-seryl-AMP -> 6 AMP + Enterochelin + 6 H+  (cytosol)
   Genes: G367_RS24335 [WP_020414756_1]

107. 1-hydroxy-2-methyl-2-(E)-butenyl 4-diphosphate reductase (ipdp), EC 1.17.1.2
   H+ + 1-hydroxy-2-methyl-2-(E)-butenyl 4-diphosphate + NADH -> H2O + Isopentenyl diphosphate + NAD+  (cytosol)
   Genes: ispH [WP_020411442_1] or rpsA [WP_020413360_1]

108. Lipoyl(octanoyl) transferase
   H+ + Octanoyl-ACP (n-C8:0ACP) -> Acyl carrier protein + Octanoate (protein bound)  (cytosol)
   Genes: lipB [WP_020412465_1]

109. 3-methyl-2-oxobutanoate hydroxymethyltransferase, EC 2.1.2.11
   3-Methyl-2-oxobutanoate + H2O + 5,10-Methylenetetrahydrofolate -> 2-Dehydropantoate + 5,6,7,8-Tetrahydrofolate  (cytosol)
   Genes: panB [WP_020412412_1]

110. 2-dehydropantoate 2-reductase, EC 1.1.1.169
   2-Dehydropantoate + H+ + NADPH -> NADP+ + (R)-Pantoate  (cytosol)
   Genes: ilvC [WP_020411465_1] or G367_RS0121895 [WP_020415313_1]

111. NAD diphosphatase, EC 3.6.1.9
   H2O + NAD+ -> AMP + 2 H+ + NMN  (cytosol)
   Genes: nudC [WP_020414834_1] or ligA [WP_026305268_1]

112. Nicotinamide-nucleotide adenylyltransferase, EC 2.7.7.18
   ATP + H+ + NMN -> NAD+ + Diphosphate  (cytosol)
   Genes: nadD [WP_020412456_1]

113. NAD kinase, EC 2.7.1.23
   ATP + NAD+ -> ADP + H+ + NADP+  (cytosol)
   Genes: G367_RS0110660 [WP_026305068_1]

114. NAD nucleosidase, EC 3.5.1.-
   H2O + NAD+ -> ADPribose + H+ + Nicotinamide  (cytosol)

115. Nicotinamidase, EC 3.5.1.19
   H2O + Nicotinamide -> Nicotinate + Ammonium  (cytosol)
   Genes: G367_RS0112260 [WP_020413426_1] or G367_RS0121865 [WP_020415307_1]

116. NAD synthase (nh3), EC 6.3.1.5
   ATP + Deamino-NAD+ + Ammonium -> AMP + H+ + NAD+ + Diphosphate  (cytosol)
   Genes: WP_020411452.1

117. Naphthoate synthase, EC 4.1.3.36
   O-Succinylbenzoyl-CoA -> CoA + 1,4-Dihydroxy-2-naphthoate  (cytosol)
   Genes: G367_RS0112245 [WP_020413422_1]

118. Ribosylnicotinamide kinase, EC 2.7.1.22
   ATP + N Ribosylnicotinamide C11H15N2O5 -> ADP + H+ + NMN  (cytosol)
   Genes: G367_RS0115650 [WP_020414096_1]

119. (L-seryl)adenylate synthase
   ATP + H+ + L-Serine <-> Diphosphate + L-seryl-AMP  (cytosol)
   Genes: G367_RS23195 [WP_020412136_1] or WP_020412653.1 or G367_RS0122170 [WP_020415368_1]

120. Coproporphyrinogen oxidase (O2 required), EC 1.3.3.3
   Coproporphyrinogen III + 2 H+ + O2 -> 2 CO2 + 2 H2O + Protoporphyrinogen IX  (cytosol)
   Genes: hemF [WP_020413848_1]

121. Protoporphyrinogen oxidase (aerobic), EC 1.3.3.4
   1.5 O2 + Protoporphyrinogen IX -> 3 H2O + Protoporphyrin  (cytosol)
   Genes: hemJ [WP_020411476_1] or prmC [WP_020412556_1] or G367_RS0120275 [WP_020414994_1]

122. Oxygen Independent coproporphyrinogen-III oxidase, EC 1.3.99.22
   2 S-Adenosyl-L-methionine + Coproporphyrinogen III -> 2 CO2 + 2 5'-Deoxyadenosine + 2 L-Methionine + Protoporphyrinogen IX  (cytosol)
   Genes: hemW [WP_020413668_1] or WP_020414497.1

123. Glutamate-1-semialdehyde aminotransferase, EC 5.4.3.8
   L-Glutamate 1-semialdehyde <-> 5-Amino-4-oxopentanoate  (cytosol)
   Genes: hemL [WP_020411478_1]

124. Porphobilinogen synthase, EC 4.2.1.24
   2 5-Amino-4-oxopentanoate -> H+ + 2 H2O + Porphobilinogen  (cytosol)
   Genes: hemB [WP_020411481_1]

125. Hydroxymethylbilane synthase, EC 4.3.1.8
   H2O + 4 Porphobilinogen -> Hydroxymethylbilane + 4 Ammonium  (cytosol)
   Genes: hemC [WP_020413656_1]

126. Uroporphyrinogen-III synthase, EC 4.2.1.75
   Hydroxymethylbilane -> H2O + Uroporphyrinogen III  (cytosol)
   Genes: G367_RS0113440 [WP_020413657_1]

127. Uroporphyrinogen methyltransferase, EC 2.1.1.107
   2 S-Adenosyl-L-methionine + Uroporphyrinogen III -> 2 S-Adenosyl-L-homocysteine + Dihydrosirohydrochlorin + H+  (cytosol)
   Genes: G367_RS0113445 [WP_020413658_1] or cysG [WP_020415272_1]

128. Sirohydrochlorin dehydrogenase (NAD), EC 1.3.1.76
   Dihydrosirohydrochlorin + NAD+ -> H+ + NADH + Sirohydrochlorin  (cytosol)
   Genes: cysG [WP_020415272_1]

129. Uroporphyrinogen decarboxylase (uroporphyrinogen III), EC 4.1.1.37
   4 H+ + Uroporphyrinogen III -> 4 CO2 + Coproporphyrinogen III  (cytosol)
   Genes: hemE [WP_020413635_1]

130. Glutamyl-tRNA reductase, EC 1.2.1.70
   L-Glutamyl-tRNA(Glu) + H+ + NADPH -> L-Glutamate 1-semialdehyde + NADP+ + TRNA (Glu)  (cytosol)
   Genes: hemA [WP_020412554_1]

131. Glutamyl-tRNA synthetase, EC 6.1.1.24
   ATP + L-Glutamate + TRNA (Glu) -> AMP + L-Glutamyl-tRNA(Glu) + Diphosphate  (cytosol)
   Genes: gltX [WP_020412055_1] or gluQRS [WP_020412420_1]

Genes: thrC, G367_RS25400, mltG, glyA, G367_RS0112050, ubiE, rraA, thiC, ribD, panD, gad, WP_051089505.1, WP_026305121.1, mobA, bioB, cobO, ispE, WP_020413957.1, moaC, moaA, hemF, hemW, WP_020414497.1, ribBA, G367_RS0108280, G367_RS0109200, G367_RS0122070, G367_RS0116550, folC, folB, folP, G367_RS0117820, rpsA, G367_RS23250, G367_RS24055, recQ, G367_RS0122255, G367_RS0107450, mutT, coaE, ilvC, G367_RS0121895, ispC, dxs, G367_RS0109360, gap, G367_RS24335, G367_RS0117935, hemH, ribF, G367_RS0109700, G367_RS0118170, hemL, gshA, hemA, gltX, gluQRS, gorA, gshB, folE, ribA, G367_RS0117390, relA, G367_RS0121885, ubiA, cyoE, hemC, folK, iscU, G367_RS0105765, cyaY, WP_026304946.1, G367_RS0122085, G367_RS0108315, ispH, lipB, lipA, ispF, ispD, moaD, panB, moaB, moaE, tcdA, nudC, ligA, G367_RS0110660, WP_020411452.1, nadD, G367_RS0112260, G367_RS0121865, WP_020412298.1, G367_RS0112245, G367_RS0102055, serC, ubiD, ubiB, panC, pdxH, pdxA, G367_RS0112910, G367_RS0118810, aceK, thiD, G367_RS0100305, hemB, coaBC, spoT, hemJ, prmC, G367_RS0120275, coaD, nadA, ribH, G367_RS0117745, G367_RS0115650, G367_RS23195, WP_020412653.1, G367_RS0122170, fghA, cysG, G367_RS0113050, thiS, thiL, thiI, thiE, uppS, G367_RS0113445, G367_RS0113440, hemE